Organism: Bacillus thuringiensis. Proteins placed by automatic annotation (unreviewed entries).

Sub-pathway: (S)-malate from fumarate
Step 1 of 1: fumarate hydratase (EC 4.2.1.2). Genes: fumC (CAB88_08270, A0A1B1T0C4)
  (S)-malate = fumarate + H2O [RHEA:12460]

Sub-pathway: oxaloacetate from (S)-malate (quinone route)
Step 1 of 1: malate dehydrogenase (quinone) (EC 1.1.5.4). Genes: mqo (CAB88_15130, A0A1W6WQ29)
  (S)-malate + a quinone = a quinol + oxaloacetate [RHEA:46012]

Sub-pathway: isocitrate from oxaloacetate
Step 1 of 2: citrate synthase (unknown stereospecificity) (EC 2.3.3.16); citrate (Si)-synthase (EC 2.3.3.1). Genes: CAB88_23625 (A0A0K0QI82), CAB88_11370 (A0A1S7F5G3)
  oxaloacetate + acetyl-CoA + H2O = citrate + CoA + H(+) [RHEA:16845]
Step 2 of 2: aconitate hydratase (EC 4.2.1.3). Genes: CAB88_18230 (A0A1W6WQU8)
  citrate = D-threo-isocitrate [RHEA:10336]

Sub-pathway: succinate from succinyl-CoA (ligase route)
Step 1 of 1: succinate--CoA ligase (ADP-forming) (EC 6.2.1.5); succinate--CoA ligase (GDP-forming) (EC 6.2.1.4). Genes: sucD (CAB88_19590, A0A0B6BRF9), sucC (CAB88_19595, A0A0K0QG36)
  succinate + ATP + CoA = succinyl-CoA + ADP + phosphate [RHEA:17661]
  GTP + succinate + CoA = succinyl-CoA + GDP + phosphate [RHEA:22120]

Pathway: tricarboxylic acid cycle (carbohydrate metabolism) in Bacillus thuringiensis.
